MapMan bin: Protein translocation > nucleus > nucleocytoplasmic transport > Ran-activation accessory protein (RanBP1)
Species: Durio zibethinus
Database: MapMan bin assignment (PLAZA 5.0)
Identifier: 23.5.1.5
Parent bin: Protein translocation > nucleus > nucleocytoplasmic transport

Genes assigned to this bin (7):
- Duzib150G0478
- Duzib192G1001
- Duzib093G1065
- Duzib168G0033
- Duzib170G1020
- Duzib150G0567
- Duzib128G1084
